Root structure development

Organism: Oryza minuta
Source: Plant Reactome R-OMI-9640032; GO: root development (GO:0048364)

Inferred computationally, by protein orthology, from the curated rice pathway; names of forms and residue numbers follow that pathway's proteins.

Parent pathway: Vegetative structure development
Child pathways:
- Development of root hair
- Primary root development
- Crown root development
- Lateral root development
- Root elongation

Members (sub-pathways included) (105): MiLcomp100795_c0_seq1, MiLcomp109550_c0_seq1, MiLcomp114754_c0_seq1, MiLcomp114754_c0_seq2, MiLcomp114754_c0_seq3, MiLcomp114754_c0_seq4, MiLcomp120283_c0_seq1, MiLcomp125357_c0_seq1, MiLcomp126267_c0_seq1, MiLcomp126410_c0_seq1, MiLcomp129846_c0_seq1, MiLcomp130546_c0_seq1, MiLcomp130546_c0_seq2, MiLcomp130546_c0_seq3, MiLcomp134182_c0_seq1, MiLcomp135440_c0_seq1, MiLcomp135440_c0_seq2, MiLcomp137276_c0_seq1, MiLcomp137276_c0_seq2, MiLcomp137619_c0_seq1, MiLcomp137619_c0_seq2, MiLcomp137619_c0_seq3, MiLcomp137948_c0_seq1, MiLcomp138078_c0_seq1, MiLcomp138231_c0_seq1, MiLcomp138659_c0_seq1, MiLcomp138751_c0_seq1, MiLcomp138775_c0_seq1, MiLcomp139392_c0_seq1, MiLcomp139392_c0_seq2, MiLcomp139392_c0_seq3, MiLcomp139392_c0_seq4, MiLcomp139392_c0_seq5, MiLcomp139392_c0_seq6, MiLcomp139392_c0_seq7, MiLcomp139392_c0_seq8, MiLcomp139512_c0_seq1, MiLcomp139512_c0_seq2, MiLcomp139512_c0_seq3, MiLcomp139512_c0_seq4, MiLcomp139586_c0_seq5, MiLcomp139586_c0_seq7, MiLcomp139661_c0_seq1, MiLcomp139661_c0_seq2, MiLcomp139661_c0_seq3, MiLcomp139661_c0_seq4, MiLcomp139975_c2_seq1, MiLcomp140017_c0_seq1, MiLcomp140017_c0_seq2, MiLcomp140055_c0_seq1, MiLcomp140320_c1_seq1, MiLcomp140320_c1_seq2, MiLcomp141227_c0_seq1, MiLcomp141243_c0_seq1, MiLcomp141243_c0_seq2, MiLcomp141243_c0_seq3, MiLcomp141243_c0_seq5, MiLcomp141266_c0_seq1, MiLcomp141293_c0_seq1, MiLcomp141293_c0_seq2, MiLcomp142346_c2_seq1, MiLcomp142346_c2_seq2, MiLcomp142346_c2_seq3, MiLcomp142346_c2_seq4, MiLcomp142346_c2_seq5, MiLcomp142907_c0_seq1, MiLcomp142930_c0_seq1, MiLcomp142930_c0_seq10, MiLcomp142930_c0_seq2, MiLcomp142930_c0_seq3, MiLcomp142930_c0_seq4, MiLcomp142930_c0_seq5, MiLcomp142930_c0_seq6, MiLcomp142930_c0_seq7, MiLcomp142930_c0_seq8, MiLcomp142930_c0_seq9, MiLcomp143301_c0_seq1, MiLcomp143599_c0_seq1, MiLcomp143599_c0_seq2, MiLcomp143599_c0_seq3, MiLcomp143599_c0_seq4, MiLcomp143684_c0_seq1, MiLcomp143684_c0_seq10, MiLcomp143684_c0_seq11, MiLcomp143684_c0_seq12, MiLcomp143684_c0_seq2, MiLcomp143684_c0_seq3, MiLcomp143684_c0_seq4, MiLcomp143684_c0_seq5, MiLcomp143684_c0_seq6, MiLcomp143684_c0_seq7, MiLcomp143684_c0_seq8, MiLcomp143684_c0_seq9, MiLcomp143765_c0_seq1, MiLcomp143765_c0_seq2, MiLcomp143765_c0_seq3, MiLcomp143765_c0_seq4, MiLcomp143765_c0_seq5, MiLcomp143765_c0_seq6, MiLcomp1470309_c0_seq1, MiLcomp41211_c0_seq1, MiLcomp73496_c0_seq1, MiLcomp8074_c0_seq1, MiLcomp93016_c0_seq1, MiLcomp97229_c0_seq1